Nucleotide metabolism > pyrimidines > phosphotransfers
Brassica napus, MapMan bin assignment (PLAZA 5.0)

Identifier: 6.2.3
Parent bin: Nucleotide metabolism > pyrimidines
Child terms with annotated genes: Nucleotide metabolism > pyrimidines > phosphotransfers > uridylate kinase (10); Nucleotide metabolism > pyrimidines > phosphotransfers > plastidial UMP kinase (PUMPKIN) (4)

Nucleotide metabolism > pyrimidines > phosphotransfers > uridylate kinase (10):
A01p16570, A02p39310, A06p36780, A09p05810, A09p52460, C01p20780, C02p59030, C07p41710, C08p35200, C09p06420

Nucleotide metabolism > pyrimidines > phosphotransfers > plastidial UMP kinase (PUMPKIN) (4):
- C05p46860
- C03p49640
- A05p30940
- A03p40760
